Pyridoxine 5'-phosphate biosynthesis in Desulfacinum infernum DSM 9756

Class: Cofactor biosynthesis. Proteins placed by automatic annotation (unreviewed entries).

Sub-pathway: pyridoxine 5'-phosphate from D-erythrose 4-phosphate
Step 3 of 5: phosphoserine transaminase (EC 2.6.1.52). Genes: serC (SAMN02745206_00330, A0A1M4TNR4)
  O-phospho-L-serine + 2-oxoglutarate = 3-phosphooxypyruvate + L-glutamate [RHEA:14329]
  4-(phosphooxy)-L-threonine + 2-oxoglutarate = (R)-3-hydroxy-2-oxo-4-phosphooxybutanoate + L-glutamate [RHEA:16573]
Step 4 of 5: 4-hydroxythreonine-4-phosphate dehydrogenase (EC 1.1.1.262). Genes: pdxA (SAMN02745206_02346, A0A1M5D445)
  4-(phosphooxy)-L-threonine + NAD(+) = 3-amino-2-oxopropyl phosphate + CO2 + NADH [RHEA:32275]
Step 5 of 5: pyridoxine 5'-phosphate synthase (EC 2.6.99.2). Genes: pdxJ (SAMN02745206_00115, A0A1M4SJC0)
  3-amino-2-oxopropyl phosphate + 1-deoxy-D-xylulose 5-phosphate = pyridoxine 5'-phosphate + phosphate + 2 H2O + H(+) [RHEA:15265]
